formaldehyde oxidation VII (THF pathway)

Organism: Humulus lupulus
Source: HopCyc enzyme list, placed on PMN pathways by enzyme name (computationally predicted pathway/genome database)

Steps:
1. formaldehyde + a tetrahydrofolate => a 5,10-methylenetetrahydrofolate + H2O (EC 2.1.2; RXN-2881; spontaneous)
2. a 5,10-methylenetetrahydrofolate + NADP+ <=> a 5,10-methenyltetrahydrofolate + NADPH (EC 1.5.1.5; METHYLENETHFDEHYDROG-NADP-RXN)
   enzyme: methylenetetrahydrofolate dehydrogenase, encoded by 000116F.G33, 000086F.G26, 002223F.G31, 000713F.G24
3. a 5,10-methenyltetrahydrofolate + H2O <=> an N10-formyltetrahydrofolate + H+ (EC 3.5.4.9; METHENYLTHFCYCLOHYDRO-RXN)
   enzyme: methenyltetrahydrofolate cyclohydrolase, encoded by 000116F.G33, 000086F.G26, 002223F.G31, 000713F.G24
4. an N10-formyltetrahydrofolate + H2O => a tetrahydrofolate + formate + H+ (EC 3.5.1.10; FORMYLTHFDEFORMYL-RXN)
   enzyme: formyltetrahydrofolate deformylase, encoded by 004871F.G9, 011672F.G1

Genes (6): 000116F.G33, 000086F.G26, 002223F.G31, 000713F.G24, 004871F.G9, 011672F.G1

Identifier: PWY-7909
Pathway class: Formaldehyde Oxidation
Linked pathways: formate -> formate assimilation into 5,10-methylenetetrahydrofolate -> formate oxidation to CO2
Evidence in the reference record: computational
